Clusters of the STRING functional association network
Organism: Lactobacillus amylovorus

Mixed, incl. Mtb iron assimilation by chelation, and Helix-turn-helix XRE-family like proteins: ADZ06423.1, ADZ06425.1, ADZ06465.1, ADZ06584.1, ADZ06709.1, ADZ06710.1, ADZ06711.1, ADZ06712.1, arsC, ADZ06741.1, ADZ06756.1, ADZ06757.1, ADZ06758.1, ADZ07201.1, ADZ07204.1, ADZ07292.1, ADZ07293.1, ADZ07338.1, ADZ07339.1, ADZ07340.1, ADZ07341.1, ADZ07342.1, ADZ07343.1, ADZ07608.1, ADZ07609.1, ADZ07610.1, ADZ07612.1, ADZ07613.1, ADZ07614.1, ADZ07615.1, ADZ07616.1, ADZ07617.1, ADZ07618.1, ADZ07853.1, ADZ07896.1, ADZ08084.1, ADZ08085.1, ADZ08114.1, ADZ08115.1, ADZ08116.1, ADZ08117.1, ADZ08118.1, ADZ08119.1, ADZ08178.1, ADZ08179.1, ADZ08180.1, ADZ08181.1, ADZ08182.1, ADZ08183.1
Mixed, incl. Mtb iron assimilation by chelation, and Helix-turn-helix XRE-family like proteins: ADZ06423.1, ADZ06425.1, ADZ06584.1, ADZ06709.1, ADZ06710.1, ADZ06711.1, ADZ06712.1, arsC, ADZ06741.1, ADZ06756.1, ADZ06757.1, ADZ06758.1, ADZ07201.1, ADZ07204.1, ADZ07292.1, ADZ07293.1, ADZ07338.1, ADZ07339.1, ADZ07340.1, ADZ07341.1, ADZ07342.1, ADZ07343.1, ADZ07853.1, ADZ07896.1, ADZ08084.1, ADZ08085.1, ADZ08114.1, ADZ08115.1, ADZ08116.1, ADZ08117.1, ADZ08118.1, ADZ08119.1, ADZ08178.1, ADZ08179.1, ADZ08180.1, ADZ08181.1, ADZ08182.1, ADZ08183.1
Mixed, incl. Mtb iron assimilation by chelation, and Helix-turn-helix XRE-family like proteins: ADZ06423.1, ADZ06425.1, ADZ06584.1, ADZ06709.1, ADZ06710.1, ADZ06711.1, ADZ06712.1, arsC, ADZ06741.1, ADZ06756.1, ADZ06757.1, ADZ06758.1, ADZ07201.1, ADZ07204.1, ADZ07292.1, ADZ07293.1, ADZ07338.1, ADZ07339.1, ADZ07340.1, ADZ07341.1, ADZ07342.1, ADZ07343.1, ADZ07853.1, ADZ07896.1, ADZ08084.1, ADZ08085.1, ADZ08178.1, ADZ08179.1, ADZ08180.1, ADZ08181.1, ADZ08182.1, ADZ08183.1
Mixed, incl. Mtb iron assimilation by chelation, and Fido-like domain superfamily: ADZ06584.1, ADZ06709.1, ADZ06710.1, ADZ06711.1, ADZ06712.1, arsC, ADZ06756.1, ADZ06757.1, ADZ06758.1, ADZ07201.1, ADZ07204.1, ADZ07292.1, ADZ07293.1, ADZ07338.1, ADZ07339.1, ADZ07340.1, ADZ07341.1, ADZ07342.1, ADZ07343.1, ADZ07853.1, ADZ07896.1, ADZ08084.1, ADZ08085.1
Mtb iron assimilation by chelation, and Fido-like domain superfamily: ADZ06584.1, ADZ06756.1, ADZ06757.1, ADZ06758.1, ADZ07201.1, ADZ07204.1, ADZ07338.1, ADZ07339.1, ADZ07340.1, ADZ07341.1, ADZ07342.1, ADZ07343.1, ADZ07853.1, ADZ07896.1, ADZ08084.1, ADZ08085.1
Type 1 protein exporter: ADZ06756.1, ADZ06757.1, ADZ06758.1, ADZ07201.1, ADZ07896.1, ADZ08084.1, ADZ08085.1
Sigma-54 interaction domain, ATP-binding site 1, and DNA methylation on adenine: ADZ07339.1, ADZ07340.1, ADZ07341.1, ADZ07342.1, ADZ07343.1
Mixed, incl. Arsenate reductase activity, and HTH ArsR-type DNA-binding domain: ADZ06709.1, ADZ06710.1, ADZ06711.1, ADZ06712.1, arsC
Mixed, incl. Putative adhesin, and Transcription activator MutR, C-terminal: ADZ08178.1, ADZ08179.1, ADZ08180.1, ADZ08181.1, ADZ08182.1
Mixed, incl. Transcription activator MutR, C-terminal, and Transposition: ADZ08114.1, ADZ08115.1, ADZ08116.1, ADZ08117.1, ADZ08118.1
Mixed, incl. Sigma-54 interaction domain, ATP-binding site 1, and ArsC family: ADZ06465.1, ADZ07608.1, ADZ07609.1, ADZ07610.1, ADZ07612.1, ADZ07613.1, ADZ07614.1, ADZ07615.1, ADZ07616.1, ADZ07617.1, ADZ07618.1
Mixed, incl. Sigma-54 interaction domain, ATP-binding site 1, and Acetyltransferase (GNAT) family: ADZ06465.1, ADZ07614.1, ADZ07615.1, ADZ07616.1, ADZ07617.1, ADZ07618.1
Mixed, incl. ArsC family, and Xylene degradation: ADZ07608.1, ADZ07609.1, ADZ07610.1, ADZ07612.1, ADZ07613.1
Mixed, incl. Toll-like Receptor Cascades, and IS66 Orf2 like protein: ADZ06330.1, ADZ06895.1, ADZ07331.1, ADZ07537.1, ADZ07538.1, ADZ07539.1, ADZ07540.1, ADZ07541.1, ADZ07542.1, ADZ08095.1, ADZ08131.1, ADZ08132.1, ADZ08133.1, ADZ08134.1, thiD
Mixed, incl. Toll-like Receptor Cascades, and FIVAR domain: ADZ06330.1, ADZ06895.1, ADZ07331.1, ADZ07539.1, ADZ08095.1, ADZ08131.1, ADZ08132.1, ADZ08133.1, ADZ08134.1, thiD
Mixed, incl. FIVAR domain, and pfkB family carbohydrate kinase: ADZ07539.1, ADZ08131.1, ADZ08133.1, ADZ08134.1, thiD
Toll-like Receptor Cascades: ADZ06330.1, ADZ06895.1, ADZ07331.1, ADZ08095.1, ADZ08132.1
IS66 Orf2 like protein, and IS66 C-terminal element: ADZ07537.1, ADZ07538.1, ADZ07540.1, ADZ07541.1, ADZ07542.1
ABC transporters, and ATP-binding cassette (ABC) transporter complex: phnD, ADZ06297.1, ADZ06298.1, ADZ06318.1, ADZ06319.1, ADZ06331.1, phnD-2, phnC, phnE, phnE-2, ADZ06380.1, ADZ06381.1, ADZ06383.1, ADZ06384.1, ADZ06385.1, ADZ06386.1, ADZ06548.1, ADZ06549.1, pstB, pstB-2, phoU, ADZ06755.1, ADZ06762.1, ADZ06763.1, ADZ06764.1, ADZ06765.1, ADZ07274.1, ADZ07275.1, ADZ07276.1, ADZ07277.1, ADZ07543.1, ADZ07544.1, ADZ07545.1, ADZ07569.1, ADZ07570.1, ADZ07571.1, ADZ07572.1, ADZ07573.1, ADZ07574.1, ADZ07630.1, pstB-3, ADZ07632.1, ADZ07633.1, ADZ07634.1, ADZ07667.1, ADZ07668.1, ADZ07669.1, ADZ07670.1, ADZ07671.1, ADZ07677.1, ADZ07904.1, ADZ07910.1, ADZ07911.1, ADZ07912.1, ADZ07913.1, ADZ08201.1
Mixed, incl. ATP-binding cassette (ABC) transporter complex, and ABC-type amino acid transport system, ATPase component, HisP-type: ADZ06297.1, ADZ06298.1, ADZ06318.1, ADZ06319.1, ADZ06380.1, ADZ06381.1, ADZ06383.1, ADZ06384.1, ADZ06385.1, ADZ06386.1, ADZ06755.1, ADZ06762.1, ADZ06763.1, ADZ06764.1, ADZ06765.1, ADZ07274.1, ADZ07275.1, ADZ07276.1, ADZ07277.1, ADZ07569.1, ADZ07570.1, ADZ07571.1, ADZ07572.1, ADZ07573.1, ADZ07574.1, ADZ07667.1, ADZ07668.1, ADZ07669.1, ADZ07670.1, ADZ07677.1, ADZ07904.1, ADZ07910.1, ADZ07911.1, ADZ07912.1, ADZ07913.1, ADZ08201.1
Amino acid transport, and Ligand-gated channel activity: ADZ06297.1, ADZ06298.1, ADZ06318.1, ADZ06319.1, ADZ06755.1, ADZ06762.1, ADZ06763.1, ADZ06764.1, ADZ06765.1, ADZ07274.1, ADZ07275.1, ADZ07276.1, ADZ07277.1, ADZ07667.1, ADZ07668.1, ADZ07669.1, ADZ07670.1, ADZ07910.1, ADZ07911.1, ADZ07912.1, ADZ07913.1
Bacterial periplasmic substrate-binding proteins, and ABC-type amino acid transport system, ATPase component, HisP-type: ADZ06297.1, ADZ06298.1, ADZ06318.1, ADZ06319.1, ADZ06755.1, ADZ06762.1, ADZ06763.1, ADZ06764.1, ADZ06765.1, ADZ07910.1, ADZ07911.1, ADZ07912.1, ADZ07913.1
Ionotropic glutamate receptor, C-terminal, and Amino acid ABC transporter, permease protein, 3-TM domain: ADZ06755.1, ADZ06762.1, ADZ06763.1, ADZ06764.1, ADZ06765.1
Amino acid ABC transporter, permease protein, 3-TM domain, and ABC-type amino acid transport system, ATPase component, HisP-type: ADZ07274.1, ADZ07275.1, ADZ07276.1, ADZ07277.1, ADZ07667.1, ADZ07668.1, ADZ07669.1, ADZ07670.1
Quorum sensing: ADZ06380.1, ADZ06381.1, ADZ06383.1, ADZ06384.1, ADZ06385.1, ADZ06386.1, ADZ07569.1, ADZ07570.1, ADZ07571.1, ADZ07572.1, ADZ07573.1, ADZ07574.1, ADZ07677.1, ADZ07904.1, ADZ08201.1
beta-Lactam resistance: ADZ06381.1, ADZ06383.1, ADZ06384.1, ADZ06385.1, ADZ06386.1
Nickel cation transmembrane transporter activity, and Oligopeptide/dipeptide ABC transporter, C-terminal: ADZ07570.1, ADZ07571.1, ADZ07572.1, ADZ07573.1, ADZ07574.1
Mixed, incl. GTP binding domain, and NAD biosynthetic process: ADZ06442.1, engB, obgE, ADZ07322.1, ADZ07750.1, ADZ07751.1, ADZ07756.1, tmcAL, rsfS, ADZ07759.1, nadD, yqeH, ADZ07762.1, ADZ07820.1
Phosphate ion transport, and Organic phosphonate transport: phnD, ADZ06331.1, phnD-2, phnC, phnE, phnE-2, ADZ06548.1, ADZ06549.1, pstB, pstB-2, phoU, ADZ07543.1, ADZ07544.1, ADZ07545.1, ADZ07630.1, pstB-3, ADZ07632.1, ADZ07633.1, ADZ07634.1
Phosphate ion transport, and Peptidase M13: ADZ06548.1, ADZ06549.1, pstB, pstB-2, phoU, ADZ07543.1, ADZ07544.1, ADZ07545.1, ADZ07630.1, pstB-3, ADZ07632.1, ADZ07633.1, ADZ07634.1
Phosphate ion transport: ADZ06548.1, ADZ06549.1, pstB-3, ADZ07632.1, ADZ07633.1, ADZ07634.1
Mixed, incl. Cyclophilin-like domain superfamily, and RNA helicase, DEAD-box type, Q motif: ADZ06442.1, engB, obgE, ADZ07322.1, ADZ07820.1
Organic phosphonate transport, and Phosphate/phosphite/phosphonate ABC transporter, periplasmic binding protein: phnD, phnD-2, phnC, phnE, phnE-2
Mixed, incl. mRNA catabolic process, and LytR_cpsA_psr family: ADZ06371.1, ADZ06374.1, ADZ06376.1, ADZ06377.1, ADZ06378.1, ADZ06379.1
Mixed, incl. N-6 DNA Methylase, and Cation homeostasis: ADZ06517.1, ADZ06518.1, ADZ06519.1, ADZ06520.1, fetB
Mixed, incl. Alanine, aspartate and glutamate metabolism, and Enterocin A Immunity: asnB, ADZ06340.1, ADZ06341.1, ADZ06342.1, ADZ06343.1, ADZ06344.1, nrdG, ADZ06346.1, ADZ06347.1, ADZ06348.1, ADZ06349.1, ADZ06350.1, ADZ06351.1, ADZ06352.1, ADZ06353.1, ADZ07922.1, ADZ07923.1, ADZ07924.1, ADZ07925.1, ADZ08075.1, ADZ08076.1, ADZ08077.1, ADZ08078.1, ADZ08079.1, ADZ08080.1, murE, asnA
Mixed, incl. Alanine, aspartate and glutamate metabolism, and Enterocin A Immunity: asnB, ADZ06340.1, ADZ07922.1, ADZ07923.1, ADZ07924.1, ADZ07925.1, ADZ08075.1, ADZ08076.1, ADZ08077.1, ADZ08078.1, ADZ08079.1, ADZ08080.1, murE, asnA
Mixed, incl. Asparagine biosynthesis, and Asp/Glu racemase: asnB, ADZ06340.1, ADZ07924.1, ADZ08080.1, murE, asnA
Enterocin A Immunity, and Lactate oxidation: ADZ08075.1, ADZ08076.1, ADZ08077.1, ADZ08078.1, ADZ08079.1
Mixed, incl. Metal cluster binding, and PAS domain: ADZ06341.1, ADZ06342.1, ADZ06343.1, ADZ06344.1, nrdG, ADZ06346.1, ADZ06347.1, ADZ06348.1, ADZ06349.1, ADZ06350.1, ADZ06351.1, ADZ06352.1, ADZ06353.1
